Benzoate degradation - Litorivicinus lipolyticus
KEGG pathway llp00362
Organism: Litorivicinus lipolyticus (Prokaryotes > Bacteria > other Gammaproteobacteria > Litorivicinus)
Genes are placed on KEGG's reference pathway by orthology. The organism may not use every step.
Class: Metabolism > Xenobiotics biodegradation and metabolism

## Reactions
  Cyclohexane-1-carboxylate => trans-4-Hydroxycyclohexanecarboxylate. Cyclohexane-1-carboxylate + 2 Reduced ferredoxin + Oxygen + 2 H+ <=> trans-4-Hydroxycyclohexanecarboxylate + 2 Oxidized ferredoxin + H2O (R13327, EC 1.14.15.40). Catalysed by 3-phenylpropionate/trans-cinnamate dioxygenase ferredoxin reductase component: GH975_09560; ferredoxin, 2Fe-2S: GH975_02265.
  2-Carboxy-2,5-dihydro-5-oxofuran-2-acetate <=> 2-Oxo-2,3-dihydrofuran-5-acetate. 2-Carboxy-2,5-dihydro-5-oxofuran-2-acetate <=> 2-Oxo-2,3-dihydrofuran-5-acetate + CO2 (R03470, EC 4.1.1.44). Catalysed by 4-carboxymuconolactone decarboxylase: GH975_05755.
  Parapyruvate => Pyruvate. Parapyruvate <=> 2 Pyruvate (R00008, EC 4.1.3.17). Catalysed by 4-hydroxy-4-methyl-2-oxoglutarate aldolase: GH975_02665.
  3-Hydroxypimeloyl-CoA => 3-Oxopimeloyl-CoA. 3-Hydroxypimeloyl-CoA + NAD+ <=> 3-Oxopimeloyl-CoA + NADH + H+ (R05305, EC 1.1.1.35). Catalysed by 3-hydroxyacyl-CoA dehydrogenase / enoyl-CoA hydratase / 3-hydroxybutyryl-CoA epimerase: GH975_06645; 3-hydroxyacyl-CoA dehydrogenase / enoyl-CoA hydratase / 3-hydroxybutyryl-CoA epimerase / enoyl-CoA isomerase: fadB (GH975_07290).
  Crotonoyl-CoA => (S)-3-Hydroxybutanoyl-CoA. (S)-3-Hydroxybutanoyl-CoA <=> Crotonoyl-CoA + H2O (R03026, EC 4.2.1.17). Catalysed by 3-hydroxyacyl-CoA dehydrogenase / enoyl-CoA hydratase / 3-hydroxybutyryl-CoA epimerase: GH975_06645; 3-hydroxyacyl-CoA dehydrogenase / enoyl-CoA hydratase / 3-hydroxybutyryl-CoA epimerase / enoyl-CoA isomerase: fadB.
  Acetoacetyl-CoA => Acetyl-CoA. 2 Acetyl-CoA <=> CoA + Acetoacetyl-CoA (R00238, EC 2.3.1.9). Catalysed by acetyl-CoA C-acetyltransferase: GH975_07335, GH975_06650, GH975_08085.
  4-Carboxy-4-hydroxy-2-oxoadipate <=> Oxaloacetate + Pyruvate (R00350, EC 4.1.3.17). Catalysed by 4-hydroxy-4-methyl-2-oxoglutarate aldolase: GH975_02665.
